Pathway: Histidine metabolism - Corynebacterium singulare
KEGG pathway csx00340
Organism: Corynebacterium singulare (Prokaryotes > Bacteria > Actinomycetota > Corynebacterium)
Genes are placed on KEGG's reference pathway by orthology. The organism may not use every step.
Class: Metabolism > Amino acid metabolism

Histidine biosynthesis, PRPP => histidine (module M00026, complete in this genome):
(1) 5-Phospho-alpha-D-ribose 1-diphosphate <=> 1-(5-Phospho-D-ribosyl)-ATP. 1-(5-Phospho-D-ribosyl)-ATP + Diphosphate <=> ATP + 5-Phospho-alpha-D-ribose 1-diphosphate (R01071, EC 2.4.2.17). Catalysed by ATP phosphoribosyltransferase: hisG (CSING_06910).
(2) 1-(5-Phospho-D-ribosyl)-ATP => Phosphoribosyl-AMP. 1-(5-Phospho-D-ribosyl)-ATP + H2O <=> Phosphoribosyl-AMP + Diphosphate (R04035, EC 3.6.1.31). Catalysed by phosphoribosyl-ATP pyrophosphohydrolase: hisE2 (CSING_06905).
(3) Phosphoribosyl-AMP => 5-(5-Phospho-D-ribosylaminoformimino)-1-(5-phosphoribosyl)-imidazole-4-carboxamide. Phosphoribosyl-AMP + H2O <=> 5-(5-Phospho-D-ribosylaminoformimino)-1-(5-phosphoribosyl)-imidazole-4-carboxamide (R04037, EC 3.5.4.19). Catalysed by phosphoribosyl-AMP cyclohydrolase: hisI (CSING_08765).
(4) 5-(5-Phospho-D-ribosylaminoformimino)-1-(5-phosphoribosyl)-imidazole-4-carboxamide <=> N-(5'-Phospho-D-1'-ribulosylformimino)-5-amino-1-(5''-phospho-D-ribosyl)-4-imidazolecarboxamide (R04640, EC 5.3.1.16). Catalysed by phosphoribosyl isomerase A: hisA (CSING_08780).
(5) N-(5'-Phospho-D-1'-ribulosylformimino)-5-amino-1-(5''-phospho-D-ribosyl)-4-imidazolecarboxamide => D-erythro-1-(Imidazol-4-yl)glycerol 3-phosphate. N-(5'-Phospho-D-1'-ribulosylformimino)-5-amino-1-(5''-phospho-D-ribosyl)-4-imidazolecarboxamide + L-Glutamine <=> D-erythro-1-(Imidazol-4-yl)glycerol 3-phosphate + 1-(5'-Phosphoribosyl)-5-amino-4-imidazolecarboxamide + L-Glutamate (R04558, EC 4.3.2.10). Catalysed by imidazole glycerol-phosphate synthase subunit HisF: hisF (CSING_08770); imidazole glycerol-phosphate synthase subunit HisH: hisH (CSING_08785).
(6) D-erythro-1-(Imidazol-4-yl)glycerol 3-phosphate => 3-(Imidazol-4-yl)-2-oxopropyl phosphate. D-erythro-1-(Imidazol-4-yl)glycerol 3-phosphate <=> 3-(Imidazol-4-yl)-2-oxopropyl phosphate + H2O (R03457, EC 4.2.1.19). Catalysed by imidazoleglycerol-phosphate dehydratase: hisB (CSING_08800).
(7) 3-(Imidazol-4-yl)-2-oxopropyl phosphate <=> L-Histidinol phosphate. L-Histidinol phosphate + 2-Oxoglutarate <=> 3-(Imidazol-4-yl)-2-oxopropyl phosphate + L-Glutamate (R03243, EC 2.6.1.9). Catalysed by histidinol-phosphate aminotransferase: CSING_00640, CSING_03625, hisC (CSING_08805).
(8) L-Histidinol phosphate => L-Histidinol. L-Histidinol phosphate + H2O <=> L-Histidinol + Orthophosphate (R03013, EC 3.1.3.15). Catalysed by histidinol-phosphatase: hisN (CSING_04120).
(9) L-Histidinol => L-Histidinal. L-Histidinol + NAD+ <=> L-Histidinal + NADH + H+ (R03012, EC 1.1.1.23). Catalysed by histidinol dehydrogenase: hisD (CSING_08810).
(10) L-Histidinal => L-Histidine. L-Histidinal + H2O + NAD+ <=> L-Histidine + NADH + H+ (R01163, EC 1.1.1.23). Catalysed by histidinol dehydrogenase: hisD.

Histidine degradation, histidine => N-formiminoglutamate => glutamate (module M00045, complete in this genome):
(1) L-Histidine => Urocanate. L-Histidine <=> Urocanate + Ammonia (R01168, EC 4.3.1.3). Catalysed by histidine ammonia-lyase: hutH (CSING_05620).
(2) Urocanate => 4-Imidazolone-5-propanoate. 4-Imidazolone-5-propanoate <=> Urocanate + H2O (R02914, EC 4.2.1.49). Catalysed by urocanate hydratase: hutU (CSING_05625).
(3) 4-Imidazolone-5-propanoate => N-Formimino-L-glutamate. 4-Imidazolone-5-propanoate + H2O <=> N-Formimino-L-glutamate (R02288, EC 3.5.2.7). Catalysed by imidazolonepropionase: hutI (CSING_05630).
(4) N-Formimino-L-glutamate => N-Formyl-L-glutamate. Reaction R02286. No gene is listed for this step.
(5) N-Formyl-L-glutamate => L-Glutamate. Reaction R00525. No gene is listed for this step.
  Alternative to steps 4-5: N-Formimino-L-glutamate => L-Glutamate. N-Formimino-L-glutamate + H2O <=> L-Glutamate + Formamide (R02285, EC 3.5.3.8). Catalysed by formiminoglutamase: hutG (CSING_05600).

Modules complete in this genome:
  Histidine biosynthesis, PRPP => histidine (M00026)
  Histidine degradation, histidine => N-formiminoglutamate => glutamate (M00045)
